Degradation of flavonoids - Massilia varians
KEGG pathway mvar00946
Organism: Massilia varians (Prokaryotes > Bacteria > Betaproteobacteria > Massilia)
The steps and any description are KEGG's general ones. This genome's genes are matched to them by orthology.
Class: Metabolism > Biosynthesis of other secondary metabolites

## Reactions
Daidzin => Daidzein. Daidzin + H2O <=> Daidzein + beta-D-Glucose (R13051, EC 3.2.1.21). Catalysed by beta-glucosidase: MasN3_01810, MasN3_04390, MasN3_29450, MasN3_29670; beta-glucosidase: MasN3_04400, MasN3_29540.
Genistin => Genistein. Genistin + H2O <=> Genistein + beta-D-Glucose (R13052, EC 3.2.1.21). Catalysed by beta-glucosidase: MasN3_01810, MasN3_04390, MasN3_29450, MasN3_29670; beta-glucosidase: MasN3_04400, MasN3_29540.
Isoquercitrin => Quercetin. Isoquercitrin + H2O <=> Quercetin + beta-D-Glucose (R13065, EC 3.2.1.21). Catalysed by beta-glucosidase: MasN3_01810, MasN3_04390, MasN3_29450, MasN3_29670; beta-glucosidase: MasN3_04400, MasN3_29540.
Naringenin 7-O-beta-D-glucoside => Naringenin. Naringenin 7-O-beta-D-glucoside + H2O <=> Naringenin + beta-D-Glucose (R13081, EC 3.2.1.21). Catalysed by beta-glucosidase: MasN3_01810, MasN3_04390, MasN3_29450, MasN3_29670; beta-glucosidase: MasN3_04400, MasN3_29540.
